Protein biosynthesis > ribosome biogenesis > large ribosomal subunit (LSU) > LSU proteome > component RPL27
Setaria italica, MapMan bin assignment (PLAZA 5.0)

Identifier: 17.1.2.1.27
Parent bin: Protein biosynthesis > ribosome biogenesis > large ribosomal subunit (LSU) > LSU proteome

Genes assigned to this bin (1):
- Seita.4G160400
